1,6-anhydro-N-acetylmuramate degradation in Legionella quinlivanii

Class: Amino-sugar metabolism. Proteins placed by automatic annotation (unreviewed entries).

Member: anhydro-N-acetylmuramic acid kinase (EC 2.7.1.170). Genes: anmK (Lqui_0328, A0A0W0Y3C6)
  1,6-anhydro-N-acetyl-beta-muramate + ATP + H2O = N-acetyl-D-muramate 6-phosphate + ADP + H(+) [RHEA:24952]
